Menaquinone biosynthesis in Desulfitobacterium hafniense Y51

Class: Quinol/quinone metabolism. Proteins placed by automatic annotation (unreviewed entries).

Sub-pathway: menaquinol from 1,4-dihydroxy-2-naphthoate
Step 1 of 2: 1,4-dihydroxy-2-naphthoate polyprenyltransferase (EC 2.5.1.74). Genes: menA (DSY2871, Q24TI2)
  an all-trans-polyprenyl diphosphate + 1,4-dihydroxy-2-naphthoate + H(+) = a 2-demethylmenaquinol + CO2 + diphosphate [RHEA:26478]

Not placed at a step:
Member: o-succinylbenzoate synthase (EC 4.2.1.113). Genes: menC (DSY0522, Q250I1)
  (1R,6R)-6-hydroxy-2-succinyl-cyclohexa-2,4-diene-1-carboxylate = 2-succinylbenzoate + H2O [RHEA:10196]
Member: o-succinylbenzoate--CoA ligase (EC 6.2.1.26). Genes: menE (DSY0521, Q250I2)
  2-succinylbenzoate + ATP + CoA = 2-succinylbenzoyl-CoA + AMP + diphosphate [RHEA:17009]
Member: 2-succinyl-6-hydroxy-2,4-cyclohexadiene-1-carboxylate synthase (EC 4.2.99.20). Genes: menH (DSY0519, Q250I4)
  5-enolpyruvoyl-6-hydroxy-2-succinyl-cyclohex-3-ene-1-carboxylate = (1R,6R)-6-hydroxy-2-succinyl-cyclohexa-2,4-diene-1-carboxylate + pyruvate [RHEA:25597]
Member: 1,4-dihydroxy-2-naphthoyl-CoA synthase (EC 4.1.3.36). Genes: menB (DSY0520, Q250I3)
  2-succinylbenzoyl-CoA + H(+) = 1,4-dihydroxy-2-naphthoyl-CoA + H2O [RHEA:26562]
